Inositol phosphate metabolism - Drosophila virilis
KEGG pathway dvi00562
Organism: Drosophila virilis (Eukaryotes > Animals > Insects > Diptera)
Genes are placed on KEGG's reference pathway by orthology. The organism may not use every step.
Class: Metabolism > Carbohydrate metabolism

[Inositol phosphate metabolism, PI=> PIP2 => Ins(1,4,5)P3 => Ins(1,3,4,5)P4 (module M00130, complete in this genome)]
(1) 1-Phosphatidyl-D-myo-inositol => 1-Phosphatidyl-1D-myo-inositol 4-phosphate. ATP + 1-Phosphatidyl-D-myo-inositol <=> ADP + 1-Phosphatidyl-1D-myo-inositol 4-phosphate (R03361, EC 2.7.1.67). Catalysed by phosphatidylinositol 4-kinase A: Pi4KIIIalpha (6632208); phosphatidylinositol 4-kinase type 2: Pi4KIIalpha (6630762); phosphatidylinositol 4-kinase B: fwd (6631186).
(2) 1-Phosphatidyl-1D-myo-inositol 4-phosphate => 1-Phosphatidyl-D-myo-inositol 4,5-bisphosphate. ATP + 1-Phosphatidyl-1D-myo-inositol 4-phosphate <=> ADP + 1-Phosphatidyl-D-myo-inositol 4,5-bisphosphate (R03469, EC 2.7.1.68). Catalysed by 1-phosphatidylinositol-4-phosphate 5-kinase: PIP5K59B (6625122), sktl (6635900).
(3) 1-Phosphatidyl-D-myo-inositol 4,5-bisphosphate => D-myo-Inositol 1,4,5-trisphosphate. 1-Phosphatidyl-D-myo-inositol 4,5-bisphosphate + H2O <=> D-myo-Inositol 1,4,5-trisphosphate + 1,2-Diacyl-sn-glycerol (R03435, EC 3.1.4.11). Catalysed by phosphatidylinositol phospholipase C, gamma-1: sl (6631556); phosphatidylinositol phospholipase C, beta: Plc21C (6628832), norpA (6633380).
(4) D-myo-Inositol 1,4,5-trisphosphate => 1D-myo-Inositol 1,3,4,5-tetrakisphosphate. ATP + D-myo-Inositol 1,4,5-trisphosphate <=> ADP + 1D-myo-Inositol 1,3,4,5-tetrakisphosphate (R03433, EC 2.7.1.127). Catalysed by 1D-myo-inositol-triphosphate 3-kinase: IP3K1 (6628594), IP3K2 (6633358).

[Inositol phosphate metabolism, Ins(1,3,4,5)P4 => Ins(1,3,4)P3 => myo-inositol (module M00131, partly present)]
(1) 1D-myo-Inositol 1,3,4,5-tetrakisphosphate => 1D-myo-Inositol 1,3,4-trisphosphate. 1D-myo-Inositol 1,3,4,5-tetrakisphosphate + H2O <=> 1D-myo-Inositol 1,3,4-trisphosphate + Orthophosphate (R03430, EC 3.1.3.56). Catalysed by inositol polyphosphate 5-phosphatase INPP5A: 5PtaseI (26530829); inositol polyphosphate 5-phosphatase INPP5J/K: 26531317.
(2) 1D-myo-Inositol 1,3,4-trisphosphate => D-myo-Inositol 3,4-bisphosphate. 1D-myo-Inositol 1,3,4-trisphosphate + H2O <=> D-myo-Inositol 3,4-bisphosphate + Orthophosphate (R03427, EC 3.1.3.57). Catalysed by inositol polyphosphate 1-phosphatase: Ipp (6629641).
(3) D-myo-Inositol 3,4-bisphosphate => 1D-myo-Inositol 3-phosphate. Reaction R04372. No gene is listed for this step.
(4) 1D-myo-Inositol 3-phosphate => myo-Inositol. 1D-myo-Inositol 3-phosphate + H2O <=> myo-Inositol + Orthophosphate (R01187, EC 3.1.3.25). Catalysed by myo-inositol-1(or 4)-monophosphatase: 26531561, 6622622, 6622665, 6622703, 6623834.

[Further reactions]
1D-myo-Inositol 1,3,4,6-tetrakisphosphate => 1D-myo-Inositol 1,3,4,5,6-pentakisphosphate. ATP + 1D-myo-Inositol 1,3,4,6-tetrakisphosphate <=> ADP + 1D-myo-Inositol 1,3,4,5,6-pentakisphosphate (R03478, EC 2.7.1.140). Catalysed by inositol-polyphosphate multikinase: Ipk2 (6628196).
1-Phosphatidyl-D-myo-inositol => Inositol 1-phosphate. 1-Phosphatidyl-D-myo-inositol + H2O <=> Inositol 1-phosphate + 1,2-Diacyl-sn-glycerol (R03332, EC 3.1.4.11). Catalysed by phosphatidylinositol phospholipase C, gamma-1: sl; phosphatidylinositol phospholipase C, beta: Plc21C, norpA.
Inositol 1-phosphate => myo-Inositol. Inositol 1-phosphate + H2O <=> myo-Inositol + Orthophosphate (R01185, EC 3.1.3.25). Catalysed by myo-inositol-1(or 4)-monophosphatase: 26531561, 6622622, 6622665, 6622703, 6623834.
3-Oxopropanoate => Acetyl-CoA. 3-Oxopropanoate + CoA + NAD+ <=> Acetyl-CoA + CO2 + NADH + H+ (R00705, EC 1.2.1.18, 1.2.1.27). Catalysed by malonate-semialdehyde dehydrogenase (acetylating) / methylmalonate-semialdehyde dehydrogenase: 6634397.
3-Oxopropanoate => Acetyl-CoA. 3-Oxopropanoate + CoA + NADP+ <=> Acetyl-CoA + CO2 + NADPH + H+ (R00706, EC 1.2.1.18). Catalysed by malonate-semialdehyde dehydrogenase (acetylating) / methylmalonate-semialdehyde dehydrogenase: 6634397.
Glycerone phosphate => D-Glyceraldehyde 3-phosphate. D-Glyceraldehyde 3-phosphate <=> Glycerone phosphate (R01015, EC 5.3.1.1). Catalysed by triosephosphate isomerase (TIM): Tpi (6633176).
myo-Inositol => D-Glucuronate. myo-Inositol + Oxygen <=> D-Glucuronate + H2O (R01184, EC 1.13.99.1). Catalysed by inositol oxygenase: Miox (6635595).
myo-Inositol => 1-Phosphatidyl-D-myo-inositol. CDP-diacylglycerol + myo-Inositol <=> CMP + 1-Phosphatidyl-D-myo-inositol (R01802, EC 2.7.8.11). Catalysed by CDP-diacylglycerol--inositol 3-phosphatidyltransferase: Pis (6634626).
1-Phosphatidyl-D-myo-inositol => 1-Phosphatidyl-1D-myo-inositol 3-phosphate. ATP + 1-Phosphatidyl-D-myo-inositol <=> ADP + 1-Phosphatidyl-1D-myo-inositol 3-phosphate (R03362, EC 2.7.1.137, 2.7.1.154). Catalysed by phosphatidylinositol 3-kinase: Pi3K59F (6626079); phosphatidylinositol-4-phosphate 3-kinase: Pi3K68D (6623593).
1-Phosphatidyl-1D-myo-inositol 3-phosphate => 1-Phosphatidyl-D-myo-inositol. 1-Phosphatidyl-1D-myo-inositol 3-phosphate + H2O <=> 1-Phosphatidyl-D-myo-inositol + Orthophosphate (R03363, EC 3.1.3.67). Catalysed by phosphatidylinositol-3,4,5-trisphosphate 3-phosphatase and dual-specificity protein phosphatase PTEN: Pten (6629131).
Phosphatidylinositol-3,4,5-trisphosphate => 1-Phosphatidyl-D-myo-inositol 4,5-bisphosphate. Phosphatidylinositol-3,4,5-trisphosphate + H2O <=> 1-Phosphatidyl-D-myo-inositol 4,5-bisphosphate + Orthophosphate (R04513, EC 3.1.3.67). Catalysed by phosphatidylinositol-3,4,5-trisphosphate 3-phosphatase and dual-specificity protein phosphatase PTEN: Pten.
1-Phosphatidyl-D-myo-inositol 4,5-bisphosphate => 1-Phosphatidyl-1D-myo-inositol 4-phosphate. 1-Phosphatidyl-D-myo-inositol 4,5-bisphosphate + H2O <=> 1-Phosphatidyl-1D-myo-inositol 4-phosphate + Orthophosphate (R04404, EC 3.1.3.36). Catalysed by inositol polyphosphate 5-phosphatase INPP5B/F: Ocrl (26531278); inositol polyphosphate 5-phosphatase INPP5E: INPP5E (26531093); synaptojanin: Synj (26531624).
1-Phosphatidyl-1D-myo-inositol 4-phosphate => 1-Phosphatidyl-1D-myo-inositol 3,4-bisphosphate. ATP + 1-Phosphatidyl-1D-myo-inositol 4-phosphate <=> ADP + 1-Phosphatidyl-1D-myo-inositol 3,4-bisphosphate (R05795, EC 2.7.1.154). Catalysed by phosphatidylinositol-4-phosphate 3-kinase: Pi3K68D.
1-Phosphatidyl-1D-myo-inositol 3-phosphate => 1-Phosphatidyl-1D-myo-inositol 3,5-bisphosphate. ATP + 1-Phosphatidyl-1D-myo-inositol 3-phosphate <=> ADP + 1-Phosphatidyl-1D-myo-inositol 3,5-bisphosphate (R05802, EC 2.7.1.150). Catalysed by 1-phosphatidylinositol-3-phosphate 5-kinase: fab1 (6624808).
1-Phosphatidyl-1D-myo-inositol 3,5-bisphosphate => 1-Phosphatidyl-1D-myo-inositol 5-phosphate. 1-Phosphatidyl-1D-myo-inositol 3,5-bisphosphate + H2O <=> 1-Phosphatidyl-1D-myo-inositol 5-phosphate + Orthophosphate (R10928, EC 3.1.3.95). Catalysed by myotubularin-related protein 1/2: mtm (6627581); myotubularin-related protein 3/4: 6636665; myotubularin-related protein 6/7/8: Mtmr6 (6626897); myotubularin-related protein 14: EDTP (6625855).
1-Phosphatidyl-1D-myo-inositol 5-phosphate => 1-Phosphatidyl-D-myo-inositol 4,5-bisphosphate. ATP + 1-Phosphatidyl-1D-myo-inositol 5-phosphate <=> ADP + 1-Phosphatidyl-D-myo-inositol 4,5-bisphosphate (R05803, EC 2.7.1.149). Catalysed by 1-phosphatidylinositol-5-phosphate 4-kinase: PIP4K (6636216).
1-Phosphatidyl-D-myo-inositol 4,5-bisphosphate => Phosphatidylinositol-3,4,5-trisphosphate. ATP + 1-Phosphatidyl-D-myo-inositol 4,5-bisphosphate <=> ADP + Phosphatidylinositol-3,4,5-trisphosphate (R04545, EC 2.7.1.153). Catalysed by phosphatidylinositol-4,5-bisphosphate 3-kinase catalytic subunit alpha/beta/delta: Pi3K92E (6629966).
Phosphatidylinositol-3,4,5-trisphosphate => 1-Phosphatidyl-1D-myo-inositol 3,4-bisphosphate. Phosphatidylinositol-3,4,5-trisphosphate + H2O <=> 1-Phosphatidyl-1D-myo-inositol 3,4-bisphosphate + Orthophosphate (R09827, EC 3.1.3.36). Catalysed by inositol polyphosphate 5-phosphatase INPP5B/F: Ocrl; inositol polyphosphate 5-phosphatase INPP5E: INPP5E; synaptojanin: Synj.
1-Phosphatidyl-1D-myo-inositol 3,5-bisphosphate => 1-Phosphatidyl-1D-myo-inositol 3-phosphate. 1-Phosphatidyl-1D-myo-inositol 3,5-bisphosphate + H2O <=> 1-Phosphatidyl-1D-myo-inositol 3-phosphate + Orthophosphate (R12124, EC 3.1.3.-). Catalysed by phosphatidylinositol 3,5-bisphosphate 5-phosphatase: FIG4 (6627308).
1-Phosphatidyl-1D-myo-inositol 4-phosphate => 1-Phosphatidyl-D-myo-inositol. 1-Phosphatidyl-1D-myo-inositol 4-phosphate + H2O <=> 1-Phosphatidyl-D-myo-inositol + Orthophosphate (R11680, EC 3.1.3.-). Catalysed by phosphatidylinositol 4-phosphatase: Sac1 (6622802); phosphatidylinositol 4-phosphatase: sp3 (6630731).
D-myo-Inositol 1,4,5-trisphosphate => 1D-myo-Inositol 1,4-bisphosphate. D-myo-Inositol 1,4,5-trisphosphate + H2O <=> 1D-myo-Inositol 1,4-bisphosphate + Orthophosphate (R03394, EC 3.1.3.56). Catalysed by inositol polyphosphate 5-phosphatase INPP5A: 5PtaseI; inositol polyphosphate 5-phosphatase INPP5J/K: 26531317.
1D-myo-Inositol 1,4-bisphosphate => myo-Inositol 4-phosphate. 1D-myo-Inositol 1,4-bisphosphate + H2O <=> myo-Inositol 4-phosphate + Orthophosphate (R03393, EC 3.1.3.57). Catalysed by inositol polyphosphate 1-phosphatase: Ipp.
myo-Inositol 4-phosphate => myo-Inositol. myo-Inositol 4-phosphate + H2O <=> myo-Inositol + Orthophosphate (R01186, EC 3.1.3.25). Catalysed by myo-inositol-1(or 4)-monophosphatase: 26531561, 6622622, 6622665, 6622703, 6623834.
D-myo-Inositol 1,4,5-trisphosphate => 1D-myo-Inositol 1,4,5,6-tetrakisphosphate. ATP + D-myo-Inositol 1,4,5-trisphosphate <=> ADP + 1D-myo-Inositol 1,4,5,6-tetrakisphosphate (R05800, EC 2.7.1.151). Catalysed by inositol-polyphosphate multikinase: Ipk2.
1D-myo-Inositol 1,4,5,6-tetrakisphosphate => 1D-myo-Inositol 1,3,4,5,6-pentakisphosphate. ATP + 1D-myo-Inositol 1,4,5,6-tetrakisphosphate <=> ADP + 1D-myo-Inositol 1,3,4,5,6-pentakisphosphate (R05801, EC 2.7.1.151). Catalysed by inositol-polyphosphate multikinase: Ipk2.
1D-myo-Inositol 1,3,4,5-tetrakisphosphate => D-myo-Inositol 1,4,5-trisphosphate. 1D-myo-Inositol 1,3,4,5-tetrakisphosphate + H2O <=> D-myo-Inositol 1,4,5-trisphosphate + Orthophosphate (R03434, EC 3.1.3.62). Catalysed by multiple inositol-polyphosphate phosphatase / 2,3-bisphosphoglycerate 3-phosphatase: 116650601, 6623806, Mipp1 (6623986), Mipp2 (6633637).
Phytic acid => 1-Diphosinositol pentakisphosphate. ATP + Phytic acid <=> ADP + 1-Diphosinositol pentakisphosphate (R05799, EC 2.7.4.24). Catalysed by inositol-hexakisphosphate/diphosphoinositol-pentakisphosphate 1-kinase: l(1)G0196 (6631946).
1-Diphosinositol pentakisphosphate => 1D-myo-Inositol 1,5-bis(diphosphate) 2,3,4,6-tetrakisphosphate. ATP + 1-Diphosinositol pentakisphosphate <=> ADP + 1D-myo-Inositol 1,5-bis(diphosphate) 2,3,4,6-tetrakisphosphate (R10548, EC 2.7.4.21). Catalysed by inositol-hexakisphosphate 5-kinase: Ip6k (6625628).
Phytic acid => 5-PP-InsP5. ATP + Phytic acid <=> ADP + 5-PP-InsP5 (R09087, EC 2.7.4.21). Catalysed by inositol-hexakisphosphate 5-kinase: Ip6k.
5-PP-InsP5 => 1D-myo-Inositol 1,5-bis(diphosphate) 2,3,4,6-tetrakisphosphate. ATP + 5-PP-InsP5 <=> ADP + 1D-myo-Inositol 1,5-bis(diphosphate) 2,3,4,6-tetrakisphosphate (R08964, EC 2.7.4.24). Catalysed by inositol-hexakisphosphate/diphosphoinositol-pentakisphosphate 1-kinase: l(1)G0196.
D-Glucose 6-phosphate <=> 1D-myo-Inositol 3-phosphate (R07324, EC 5.5.1.4). Catalysed by myo-inositol-1-phosphate synthase: Inos (6626221).

[Modules complete in this genome]
Inositol phosphate metabolism, PI=> PIP2 => Ins(1,4,5)P3 => Ins(1,3,4,5)P4 (M00130)
